Pentose and glucuronate interconversions in Succiniclasticum ruminis DSM 11005
Subsystem of AGORA2 Succiniclasticum ruminis DSM 11005, a genome-scale metabolic model of Succiniclasticum ruminis DSM 11005, version 2.01. It holds 3 reactions and 3 genes.

reaction | equation | compartment | EC | gene rule | PMID
A5PISO: arabinose-5-phosphate isomerase | D-ribulose 5-phosphate(2-) <-> D-Arabinose 5-phosphate | cytosol | 5.3.1.13 | BLQ46_RS01580 | -
DDGLK: 2-dehydro-3-deoxygluconokinase | 2-Dehydro-3-deoxy-D-gluconate + ATP -> 2-Dehydro-3-deoxy-D-gluconate 6-phosphate + ADP + proton | cytosol | 2.7.1.178, 2.7.1.45 | BLQ46_RS06950 | -
TAGURr: tagaturonate reductase | D-Altronate + Nicotinamide adenine dinucleotide <-> proton + Nicotinamide adenine dinucleotide - reduced + D-Tagaturonate | cytosol | 1.1.1.58 | BLQ46_RS06985 | -

Genes: BLQ46_RS01580, BLQ46_RS06950, BLQ46_RS06985